Organism: Opitutus terrae PB90-1, genome GCF_000019965.1 (Verrucomicrobiota); 8 of 12 orthologous groups of one pathway present.

- ribA, GTP cyclohydrolase II (COG0807; EC 3.5.4.25): OTER_RS08695 (WP_012374527.1, 367 aa)
- RibD1, Diaminohydroxyphosphoribosylaminopyrimidine deaminase (COG0117; EC 3.5.4.26): OTER_RS18455 (WP_044892690.1, 388 aa)
- RibD2, 5-amino-6-(5-phosphoribosylamino)uracil reductase (COG1985; EC 1.1.1.193): OTER_RS18455 (WP_044892690.1, 388 aa)
- RibB, 3,4-dihydroxy-2-butanone 4-phosphate synthase (COG0108; EC 4.1.99.12): OTER_RS08695 (WP_012374527.1, 367 aa)
- RibE, 6,7-dimethyl-8-ribityllumazine synthase (COG0054; EC 2.5.1.78): OTER_RS08700 (WP_012374528.1, 157 aa)
- RibC, Riboflavin synthase (COG0307; EC 2.5.1.9): OTER_RS19525 (WP_012376668.1, 198 aa)
- RibF1, FAD synthase (COG0196; EC 2.7.7.2): OTER_RS14275 (WP_012375634.1, 313 aa)
- RibL, FAD synthase (COG0615; EC 2.7.7.2): OTER_RS00120 (WP_012372852.1, 366 aa)
Not found in this genome: gch3 (COG2429), ArfB (COG1402), RibCA (COG1731), RifK (COG1339)

Pathway or system: Riboflavin/FAD biosynthesis.
